One subsystem of EMBL GEMs Gorillibacterium massiliense G5, a genome-scale metabolic model of Gorillibacterium massiliense G5: 13 reactions and 15 genes.
The model file names no subsystems; reactions are grouped by the subsystem or pathway that their identifiers have in BiGG, VMH, KEGG or MetaCyc, so a group may be only a fragment of its pathway.

- Cys-Gly + H2O -> L-Cysteine + Glycine in the cytosol. Alanyl aminopeptidase (cys-gly) (EC 3.4.13.18), encoded by WP_040950036.1 or WP_052339529.1.
- O-Acetyl-L-serine + Reduced thioredoxin + Thiosulfate <-> Acetate + L-Cysteine + H+ + Sulfite + Oxidized thioredoxin in the cytosol. Cysteine synthase  Thiosulfate (EC 2.5.1.47, 2.5.1.49, 4.2.99.8), encoded by WP_040953070.1.
- L-Cysteine + H2O -> Hydrogen sulfide + Ammonium + Pyruvate in the cytosol. Cysteine Desulfhydrase (EC 4.4.1.8), encoded by WP_040950350.1.
- O-Acetyl-L-serine + Hydrogen sulfide -> Acetate + L-Cysteine + H+ in the cytosol. Cysteine synthase (EC 2.5.1.65), encoded by WP_040952449.1 or WP_040953070.1.
- L-Cysteine -> L-Alanine + Sulfur in the cytosol. Cysteine desulfurase, encoded by WP_040950036.1.
- 2-Oxoglutarate + L-Cysteine <-> L-Glutamate + Mercaptopyruvate in the cytosol. Cysteine transaminase (EC 2.6.1.3), encoded by WP_040950348.1.
- O-Acetyl-L-serine + Hydrogen sulfide -> Acetate + L-Cysteine in the cytosol. Cysteine synthase (EC 2.5.1.47, 2.5.1.65), encoded by WP_040953070.1.
- ATP + GTP + H2O + Sulfate -> Adenosine 5'-phosphosulfate + GDP + Phosphate + Diphosphate in the cytosol. Sulfate adenyltransferase (EC 2.7.7.4), encoded by WP_040953127.1.
- Adenosine 5'-phosphosulfate + ATP -> ADP + H+ + 3'-Phosphoadenylyl sulfate in the cytosol. Adenylyl-sulfate kinase (EC 2.7.1.25), encoded by WP_040951515.1 or WP_040951874.1.
- 3'-Phosphoadenylyl sulfate + Reduced thioredoxin -> 2 H+ + Adenosine 3',5'-bisphosphate + Sulfite + Oxidized thioredoxin in the cytosol. Phosphoadenylyl-sulfate reductase (thioredoxin) (EC 1.8.4.8), encoded by WP_040952696.1 or WP_040952973.1 or WP_040953095.1.
- H2O + Adenosine 3',5'-bisphosphate -> AMP + Phosphate in the cytosol. 3',5'-bisphosphate nucleotidase (EC 3.1.3.7), no gene assigned.
- Acetyl-CoA + L-Serine <-> O-Acetyl-L-serine + CoA in the cytosol. Serine O-acetyltransferase (EC 2.3.1.30), encoded by WP_040948273.1 or WP_040953146.1.
- O-Acetyl-L-serine + Thiosulfate -> Acetate + S-Sulfo-L-cysteine in the cytosol. O-acetyl-L-serine sulfhydrylase (EC 2.5.1.47), encoded by WP_040948671.1 or WP_040950350.1 or WP_040953070.1.

Genes: WP_040951515.1, WP_040951874.1, WP_040953070.1, WP_040950036.1, WP_052339529.1, WP_040950350.1, WP_040952449.1, WP_040950348.1, WP_040952696.1, WP_040952973.1, WP_040953095.1, WP_040953127.1, WP_040948273.1, WP_040953146.1, WP_040948671.1

Subsystem: Cysteine Metabolism